Fatty acid reduction for biolumincescence in Mesonia phycicola

Class: Lipid metabolism. Proteins placed by automatic annotation (unreviewed entries).

Member: long-chain-fatty-acyl-CoA reductase (EC 1.2.1.50). Genes: SAMN04488096_102212 (A0A1M6BTT1)
  a long-chain fatty aldehyde + NADP(+) + CoA = a long-chain fatty acyl-CoA + NADPH + H(+) [RHEA:15437]
